Cysteine Metabolism in Nitratireductor basaltis UMTGB225
Subsystem of EMBL GEMs Nitratireductor basaltis UMTGB225, a genome-scale metabolic model of Nitratireductor basaltis UMTGB225. It holds 9 reactions and 15 genes.
The model file names no subsystems; reactions are grouped by the subsystem or pathway that their identifiers have in BiGG, VMH, KEGG or MetaCyc, so a group may be only a fragment of its pathway.

1. Alanyl aminopeptidase (cys-gly) (AMPTASECG), EC 3.4.13.18
   Cys-Gly + H2O -> L-Cysteine + Glycine  (cytosol)
   Genes: WP_036481469.1 or WP_036481668.1 or WP_036485028.1

2. Cysteine Desulfhydrase (CYSDS), EC 4.4.1.8
   L-Cysteine + H2O -> Hydrogen sulfide + Ammonium + Pyruvate  (cytosol)
   Genes: WP_036481355.1

3. Cysteine synthase (CYSS), EC 2.5.1.65
   O-Acetyl-L-serine + Hydrogen sulfide -> Acetate + L-Cysteine + H+  (cytosol)
   Genes: WP_036480112.1 or WP_036481217.1

4. Sulfate adenyltransferase (SADT2), EC 2.7.7.4
   ATP + GTP + H2O + Sulfate -> Adenosine 5'-phosphosulfate + GDP + Phosphate + Diphosphate  (cytosol)
   Genes: WP_036480246.1

5. Adenylyl-sulfate kinase (ADSK), EC 2.7.1.25
   Adenosine 5'-phosphosulfate + ATP -> ADP + H+ + 3'-Phosphoadenylyl sulfate  (cytosol)

6. Phosphoadenylyl-sulfate reductase (thioredoxin) (PAPSR), EC 1.8.4.8
   3'-Phosphoadenylyl sulfate + Reduced thioredoxin -> 2 H+ + Adenosine 3',5'-bisphosphate + Sulfite + Oxidized thioredoxin  (cytosol)
   Genes: WP_036485118.1 or WP_036485250.1

7. 3',5'-bisphosphate nucleotidase (BPNT), EC 3.1.3.7
   H2O + Adenosine 3',5'-bisphosphate -> AMP + Phosphate  (cytosol)
   Genes: WP_036480171.1 or WP_036482312.1 or WP_051913911.1

8. Serine O-acetyltransferase (SERAT), EC 2.3.1.30
   Acetyl-CoA + L-Serine <-> O-Acetyl-L-serine + CoA  (cytosol)
   Genes: WP_036480561.1 or WP_051914161.1

9. O-acetyl-L-serine sulfhydrylase (SLCYSS), EC 2.5.1.47
   O-Acetyl-L-serine + Thiosulfate -> Acetate + S-Sulfo-L-cysteine  (cytosol)
   Genes: WP_036478884.1